# RNA processing > RNA surveillance > exosome complex > associated co-factor activities

Organism: Hordeum vulgare
Source: MapMan bin assignment (PLAZA 5.0)

RNA processing > RNA surveillance > exosome complex > associated co-factor activities > exoribonuclease (RRP6L) (3):
Horvu_MOREX_1H01G228600 Horvu_MOREX_2H01G312100 Horvu_MOREX_4H01G420300

RNA processing > RNA surveillance > exosome complex > associated co-factor activities > exoribonuclease (Dis3/RRP44) (1):
- Horvu_MOREX_4H01G489200

RNA processing > RNA surveillance > exosome complex > associated co-factor activities > Nuclear Exosome Targeting (NEXT) activation complex (6):
- Horvu_MOREX_3H01G500300
- Horvu_MOREX_1H01G414800
- Horvu_MOREX_4H01G000900
- Horvu_MOREX_4H01G127000
- Horvu_MOREX_2H01G185500
- Horvu_MOREX_7H01G008200

RNA processing > RNA surveillance > exosome complex > associated co-factor activities > RNA degradation surveillance factor (SOP1) (1):
- Horvu_MOREX_7H01G704400

RNA processing > RNA surveillance > exosome complex > associated co-factor activities > poly(A) RNA polymerase (TRF4) (1):
- Horvu_MOREX_3H01G364100

RNA processing > RNA surveillance > exosome complex > associated co-factor activities > SUPERKILLER (SKI) regulation complex (5):
Horvu_MOREX_1H01G338100, Horvu_MOREX_2H01G631400, Horvu_MOREX_2H01G742900, Horvu_MOREX_4H01G207200, Horvu_MOREX_6H01G172600

RNA processing > RNA surveillance > exosome complex > associated co-factor activities > regulatory cofactor (RST1) (1):
Horvu_MOREX_3H01G102900

RNA processing > RNA surveillance > exosome complex > associated co-factor activities > regulatory cofactor (RIPR) (1):
Horvu_MOREX_1H01G565300

Identifier: 16.4.1.2
Parent bin: RNA processing > RNA surveillance > exosome complex
Child terms with annotated genes: RNA processing > RNA surveillance > exosome complex > associated co-factor activities > exoribonuclease (RRP6L) (3); RNA processing > RNA surveillance > exosome complex > associated co-factor activities > exoribonuclease (Dis3/RRP44) (1); RNA processing > RNA surveillance > exosome complex > associated co-factor activities > Nuclear Exosome Targeting (NEXT) activation complex (6); RNA processing > RNA surveillance > exosome complex > associated co-factor activities > RNA degradation surveillance factor (SOP1) (1); RNA processing > RNA surveillance > exosome complex > associated co-factor activities > poly(A) RNA polymerase (TRF4) (1); RNA processing > RNA surveillance > exosome complex > associated co-factor activities > SUPERKILLER (SKI) regulation complex (5); RNA processing > RNA surveillance > exosome complex > associated co-factor activities > regulatory cofactor (RST1) (1); RNA processing > RNA surveillance > exosome complex > associated co-factor activities > regulatory cofactor (RIPR) (1)
